# Cell division > cytokinesis > cell-plate formation > SNARE cell-plate vesicle fusion complex > Qa-SNARE component KNOLLE

Organism: Chenopodium quinoa
Source: MapMan bin assignment (MapMan store resource 546)

Genes assigned to this bin (2):
- aur62006025-ra
- aur62035601-ra

Identifier: 13.4.2.3.1
Parent bin: Cell division > cytokinesis > cell-plate formation > SNARE cell-plate vesicle fusion complex
